Clusters of the STRING functional association network
Organism: Rhodococcus erythropolis

Mixed, incl. Protein kinase domain, and Cell cycle protein: AKD95394.1, pknA_1, pbpA_1, AKD95397.1, AKD95398.1, fhaB
Quinone oxidoreductase/zeta-crystallin, conserved site, and Acyl-CoA dehydrogenase, C-terminal domain: AKD99813.1, AKD99814.1, qorA_2, AKD99816.1, AKE00998.1
Mixed, incl. DNA methylase, N-6 adenine-specific, conserved site, and OsmC/Ohr family: recG, AKD97310.1, AKD97312.1, AKD97313.1, AKE00619.1, AKD97316.1
Mixed, incl. K homology domain-like, alpha/beta, and RNA (guanine-N7)-methylation: AKD95818.1, AKD97324.1, AKE00292.1, AKE00293.1, AKE01080.1, rsmG, AKE00298.1
Mixed, incl. Mechanosensitive ion channel, and ABC3 transporter permease protein domain: AKD97211.1, AKD97212.1, ftsE, ftsX, AKD97216.1
Mixed, incl. NlpC/P60 family, and Ami_3: AKD95716.1, AKD96309.1, AKE00537.1, AKD97057.1, AKD97058.1, AKE00576.1, AKD97059.1, AKD97060.1, AKD97353.1, AKD97769.1, AKD98168.1, AKE00753.1, AKD98169.1, AKD98170.1, rsmA_2, AKD98826.1, AKD98827.1, AKD98828.1, AKD98829.1, AKD99025.1, AKD99155.1, AKE00912.1, AKE00291.1
Mixed, incl. Endopeptidase, NLPC/P60 domain, and Ami_3: AKD95716.1, AKD96309.1, AKE00537.1, AKD97353.1, AKD97769.1, AKD98168.1, AKE00753.1, AKD98169.1, AKD98170.1, rsmA_2, AKD98826.1, AKD98827.1, AKD98828.1, AKD98829.1, AKD99025.1, AKE00291.1
Mixed, incl. Endopeptidase, NLPC/P60 domain, and Ami_3: AKD95716.1, AKD96309.1, AKE00537.1, AKD97353.1, AKD97769.1, AKD98168.1, AKE00753.1, AKD98169.1, AKD98170.1, AKD99025.1, AKE00291.1
Ami_3, and Endopeptidase, NLPC/P60 domain: AKD95716.1, AKE00537.1, AKD97769.1, AKD99025.1, AKE00291.1
G5-linked-Ubiquitin-like domain, and rRNA (adenine) methyltransferase activity: rsmA_2, AKD98826.1, AKD98827.1, AKD98828.1, AKD98829.1
Mixed, incl. YbaB/EbfC DNA-binding family, and Excreted virulence factor EspC, type VII ESX diderm: AKD97057.1, AKD97058.1, AKE00576.1, AKD97059.1, AKD97060.1
Mixed, incl. Purine salvage, and Zincin-like metallopeptidase: AKD95899.1, AKD95900.1, tilS, AKD95902.1, AKD95903.1
Mixed, incl. tRNA synthetases class I (W and Y), and Virulence factor BrkB: AKD97024.1, AKD97025.1, AKD97026.1, trpS, AKD97028.1
Mixed, incl. LOG family, and Sortase domain: miaB, AKD97534.1, miaA, AKD97536.1, hflX, AKD97538.1, AKD97539.1, AKD97918.1, AKD98656.1, AKD98657.1, AKD98658.1, AKD98660.1, AKD98661.1, yvdD, AKD98665.1
Mixed, incl. LOG family, and DivIVA domain: miaB, miaA, AKD98656.1, AKD98657.1, AKD98658.1, AKD98660.1, AKD98661.1, yvdD
Mixed, incl. Sortase domain, and Ferrous iron transport protein B: AKD97534.1, AKD97536.1, hflX, AKD97538.1, AKD97539.1, AKD97918.1
Mixed, incl. rRNA pseudouridine synthesis, and PknH-like extracellular domain: AKE00743.1, AKD98124.1, AKD98125.1, lspA, AKD98127.1, AKD98128.1
Valine, leucine and isoleucine biosynthesis, and Aspartate family amino acid biosynthetic process: leuA, AKD95740.1, asd, trpB, AKD96200.1, leuA-2, AKD96236.1, AKD96237.1, AKD96459.1, metZ, AKD96667.1, AKD96752.1, AKE00560.1, metXA, AKD97022.1, ahcY, AKE00609.1, ilvD, AKD97287.1, ilvH, ilvC, leuB, leuC, leuD, AKD97303.1, AKD97375.1, dapB, dapA_2, dapF, metK, AKD97874.1, AKE00715.1, AKD98077.1, ilvA, metF, ilvE_2, lysA, thrB_2, thrC, hom, lysA-2, AKD98663.1, dapD, AKD98671.1, AKE00846.1, AKD98743.1, pDR51-orf1, serC, AKD99089.1, metE, ilvD_1, mdeA_1, AKD99584.1, AKD99787.1
Valine, leucine and isoleucine biosynthesis, and Lysine biosynthesis: leuA, AKD95740.1, asd, AKD96200.1, leuA-2, AKD96459.1, AKE00560.1, ilvD, AKD97287.1, ilvH, ilvC, leuB, leuC, leuD, dapB, dapA_2, dapF, AKE00715.1, AKD98077.1, ilvA, ilvE_2, lysA, thrB_2, thrC, hom, lysA-2, AKD98663.1, dapD, AKD98671.1, AKE00846.1, AKD99089.1, ilvD_1, AKD99584.1
Valine, leucine and isoleucine biosynthesis: leuA, AKD96200.1, leuA-2, AKD96459.1, AKE00560.1, ilvD, AKD97287.1, ilvH, ilvC, leuB, leuC, leuD, AKE00715.1, ilvA, ilvE_2, AKE00846.1, ilvD_1, AKD99584.1
Valine, leucine and isoleucine biosynthesis: AKE00560.1, AKD97287.1, ilvH, ilvC, leuB, leuC, leuD, AKE00715.1, ilvA, AKE00846.1, AKD99584.1
Acetolactate synthase activity, and 3-isopropylmalate dehydrogenase activity: AKD97287.1, ilvH, ilvC, AKE00715.1, AKD99584.1
Dehydratase family, and 2-isopropylmalate synthase activity: leuA, leuA-2, ilvD, ilvE_2, ilvD_1
Lysine biosynthesis: AKD95740.1, asd, dapB, dapA_2, dapF, AKD98077.1, lysA, thrB_2, thrC, hom, lysA-2, AKD98663.1, dapD, AKD98671.1, AKD99089.1
Lysine biosynthesis, and Threonine biosynthetic process: AKD95740.1, asd, dapB, dapA_2, AKD98077.1, lysA, thrB_2, thrC, hom, lysA-2
Lysine biosynthesis: AKD95740.1, asd, dapB, dapA_2, lysA
Lysine biosynthesis: dapF, AKD98663.1, dapD, AKD98671.1, AKD99089.1
Mixed, incl. Cholesterol metabolic process, and Acyl-CoA dehydrogenase, N-terminal domain: AKD95635.1, AKD95721.1, AKD95722.1, AKD95723.1, AKD95724.1, AKD95727.1, AKD95728.1, AKD95729.1, AKD95730.1, kstR_1, AKD95977.1, AKD95978.1, AKD95979.1, AKD95980.1, AKD95981.1, AKD95982.1, AKD96066.1, AKD96067.1, AKD96068.1, AKD96070.1, AKD96071.1, AKD96072.1, kstR2_11, AKD96074.1, AKD96093.1, AKD96094.1, AKD96095.1, caiD_4, AKD96103.1, rutA_1, AKD96105.1, AKD96106.1, AKD96107.1, AKD96108.1, AKD96110.1, AKE00414.1, AKD96111.1, AKD96125.1, AKD96126.1, AKD96127.1, AKD96128.1, fabG, AKD99126.1, AKE00915.1, AKD99400.1, AKD99470.1, AKE00953.1, AKD99471.1, AKD99472.1, AKD99473.1, AKD99474.1, AKD99475.1, AKD99547.1, fabG-4, AKD99549.1, AKD99687.1
Cysteine and methionine metabolism: trpB, AKD96236.1, AKD96237.1, metZ, AKD96667.1, AKD96752.1, metXA, AKD97022.1, ahcY, AKE00609.1, AKD97303.1, AKD97375.1, metK, AKD97874.1, metF, AKD98743.1, pDR51-orf1, serC, metE, mdeA_1, AKD99787.1
Cysteine metabolic process, and O-acetyltransferase activity: AKD96236.1, AKD96237.1, metZ, AKD96752.1, metXA, AKD97022.1, ahcY, AKD97303.1, AKD98743.1, pDR51-orf1, metE, mdeA_1
Methionine biosynthesis, and Cys/Met metabolism, pyridoxal phosphate-dependent enzyme: metZ, ahcY, AKD98743.1, pDR51-orf1, metE
Mixed, incl. Sterol catabolic process, and Acyl-CoA dehydrogenase, N-terminal domain: AKD95721.1, AKD95722.1, AKD95723.1, AKD95724.1, AKD95727.1, AKD95728.1, AKD95729.1, AKD95730.1, kstR_1, AKD95977.1, AKD95978.1, AKD95979.1, AKD95980.1, AKD95981.1, AKD95982.1, AKD96066.1, AKD96067.1, AKD96068.1, AKD96070.1, AKD96071.1, AKD96072.1, kstR2_11, AKD96074.1, AKD96093.1, AKD96094.1, AKD96095.1, caiD_4, AKD96103.1, rutA_1, AKD96105.1, AKD96106.1, AKD96107.1, AKD96108.1, AKD96110.1, AKE00414.1, AKD96111.1, AKD96125.1, AKD96126.1, AKD96127.1, AKD96128.1, fabG, AKD99400.1, AKD99470.1, AKE00953.1, AKD99471.1, AKD99472.1, AKD99473.1, AKD99474.1, AKD99475.1
L-serine biosynthetic process, and Tryptophan synthase activity: trpB, AKE00609.1, AKD97375.1, serC, AKD99787.1
Mixed, incl. Sterol catabolic process, and Acyl-CoA dehydrogenase, N-terminal domain: AKD95721.1, AKD95722.1, AKD95723.1, AKD95724.1, AKD95727.1, AKD95728.1, AKD95729.1, AKD95730.1, kstR_1, AKD95977.1, AKD95978.1, AKD95979.1, AKD95980.1, AKD95981.1, AKD95982.1, AKD96066.1, AKD96067.1, AKD96068.1, AKD96070.1, AKD96071.1, AKD96072.1, kstR2_11, AKD96074.1, AKD96093.1, AKD96094.1, AKD96095.1, caiD_4, AKD96103.1, rutA_1, AKD96105.1, AKD96106.1, AKD96107.1, AKD96108.1, AKD96110.1, AKE00414.1, AKD96111.1, AKD99400.1, AKD99470.1, AKE00953.1, AKD99471.1, AKD99472.1, AKD99473.1, AKD99474.1, AKD99475.1
Phenylalanine, tyrosine and tryptophan biosynthesis, and Histidine biosynthesis: trpG, pheA, pat, AKD95631.1, AKD96890.1, AKD96891.1, AKD96892.1, AKE00547.1, aroA, AKD97208.1, AKD97697.1, aroC, aroK, aroB, aroQ, hisG, hisE, trpA, trpB-2, trpC, trpE, hisI, hisF, hisA, AKD98049.1, hisH, AKD98051.1, AKD98052.1, hisB, hisC, hisD, trpD, aroE, aroQ-2, AKE00905.1, AKD99111.1, trpF, AKD99521.1, AKE00034.1
Aromatic amino acid family biosynthetic process, and Peptidase C26: trpG, pheA, pat, AKD95631.1, AKD96890.1, AKD96891.1, AKD96892.1, AKE00547.1, aroA, AKD97697.1, aroC, aroK, aroB, aroQ, trpA, trpB-2, trpC, trpE, trpD, aroE, aroQ-2, AKE00905.1, AKD99111.1, trpF
Aromatic amino acid biosynthesis, and Shikimate 3-dehydrogenase (NADP+) activity: trpG, AKD96892.1, aroA, AKD97697.1, aroC, aroK, aroB, aroQ, trpA, trpB-2, trpC, trpE, trpD, aroE, aroQ-2, AKE00905.1, trpF
Mixed, incl. Sterol catabolic process, and Acyl-CoA dehydrogenase, C-terminal domain: AKD95721.1, AKD95722.1, AKD95723.1, AKD95724.1, AKD95727.1, AKD95728.1, AKD95729.1, AKD95730.1, kstR_1, AKD95977.1, AKD95978.1, AKD95979.1, AKD95980.1, AKD95981.1, AKD95982.1, AKD96066.1, AKD96067.1, AKD96068.1, AKD96070.1, AKD96071.1, AKD96072.1, kstR2_11, AKD96074.1, AKD96093.1, AKD96094.1, AKD96095.1, caiD_4, AKD96103.1, rutA_1, AKD96105.1, AKD96106.1, AKD96107.1, AKD96108.1, AKD96110.1, AKE00414.1, AKD96111.1, AKD99470.1
Chorismate biosynthetic process: aroA, AKD97697.1, aroC, aroK, aroB
Mixed, incl. Sterol catabolic process, and Nitronate monooxygenase: AKD95721.1, AKD95722.1, AKD95723.1, AKD95724.1, AKD95727.1, AKD95728.1, AKD95729.1, AKD95730.1, kstR_1, AKD95977.1, AKD95978.1, AKD95979.1, AKD95980.1, AKD95981.1, AKD95982.1, AKD96103.1, rutA_1, AKD96105.1, AKD96106.1, AKD96107.1, AKD96108.1, AKD96110.1, AKE00414.1, AKD96111.1
